AGORA2 Clostridiales incertae sedis nov ERR2221367: Valine, leucine, and isoleucine metabolism
Organism: Clostridiales incertae sedis nov ERR2221367
23 reactions and 27 genes.

- (R)-2,3-Dihydroxy-3-methylpentanoate + NADP+ <=> (R)-3-Hydroxy-3-methyl-2-oxopentanoate + H+ + NADPH in the cytosol. (R)-2,3-Dihydroxy-3-methylpentanoate:NADP+ oxidoreductase (EC 1.1.1.86), encoded by Clostridiales_incertae_sedis_nov_ERR2221367.RAST.CDS.2334.
- (R)-2,3-Dihydroxy-3-methylbutanoate => 3-methyl-2-oxobutanoate + H2O in the cytosol. dihydroxy-acid dehydratase (2,3-dihydroxy-3-methylbutanoate) (EC 4.2.1.9), encoded by Clostridiales_incertae_sedis_nov_ERR2221367.RAST.CDS.2335 or Clostridiales_incertae_sedis_nov_ERR2221367.RAST.CDS.1092 or Clostridiales_incertae_sedis_nov_ERR2221367.RAST.CDS.2318 or Clostridiales_incertae_sedis_nov_ERR2221367.RAST.CDS.1074.
- 3-Carboxy-3-hydroxy-4-methylpentanoate + CoA + H+ <=> 3-methyl-2-oxobutanoate + Acetyl-CoA + H2O in the cytosol. 3-methyl-2-oxobutanoate synthase (EC 2.3.3.13, 4.1.3.12), encoded by Clostridiales_incertae_sedis_nov_ERR2221367.RAST.CDS.2331.
- H2O + NAD+ + L-valine <=> 3-methyl-2-oxobutanoate + H+ + NADH + Ammonium in the cytosol. Valine dehydrogenase (NAD+) (EC 1.4.1.23), encoded by Clostridiales_incertae_sedis_nov_ERR2221367.RAST.CDS.2084.
- 2-Oxoglutarate + L-valine <=> 3-methyl-2-oxobutanoate + L-glutamate in the cytosol. Valine Transaminase (EC 2.6.1.42, 2.6.1.6), encoded by Clostridiales_incertae_sedis_nov_ERR2221367.RAST.CDS.2387.
- 2-Oxoglutarate + L-isoleucine <=> 3-methyl-2-oxopentanoate + L-glutamate in the cytosol. Isoleucine Transaminase (EC 2.6.1.42), encoded by Clostridiales_incertae_sedis_nov_ERR2221367.RAST.CDS.2387.
- 2-Oxoglutarate + L-leucine <=> 4-methyl-2-oxopentanoate + L-glutamate in the cytosol. Leucine Transaminase (EC 2.6.1.42, 2.6.1.6, 2.6.1.67), encoded by Clostridiales_incertae_sedis_nov_ERR2221367.RAST.CDS.2387.
- (R)-2,3-Dihydroxy-3-methylpentanoate => 3-methyl-2-oxopentanoate + H2O in the cytosol. Dihydroxy-acid dehydratase (2,3-dihydroxy-3-methylpentanoate) (EC 4.2.1.9), encoded by Clostridiales_incertae_sedis_nov_ERR2221367.RAST.CDS.1092 or Clostridiales_incertae_sedis_nov_ERR2221367.RAST.CDS.2335 or Clostridiales_incertae_sedis_nov_ERR2221367.RAST.CDS.2318 or Clostridiales_incertae_sedis_nov_ERR2221367.RAST.CDS.1074.
- 3-hydroxy-2-methylpropanoate + NAD+ => 2-methyl-3-oxopropanoate + H+ + NADH in the cytosol. 3 hydroxyisobutyrate dehydrogenase (EC 1.1.1.31), encoded by Clostridiales_incertae_sedis_nov_ERR2221367.RAST.CDS.2714.
- D-erythro-3-Methylmalate + NAD+ => 2-Oxobutanoate + CO2 + NADH in the cytosol. (2R,3S)-3-methylmalate:NAD+ oxidoreductase, encoded by Clostridiales_incertae_sedis_nov_ERR2221367.RAST.CDS.2328.
- 2-Oxobutanoate + Hydroxy ethyl Thiamin diphosphate <=> (S)-2-Aceto-2-hydroxybutanoate + Thiamine diphosphate in the cytosol. (S)-2-Aceto-2-hydroxybutanoate pyruvate-lyase (carboxylating) (EC 2.2.1.6), encoded by (Clostridiales_incertae_sedis_nov_ERR2221367.RAST.CDS.201 or Clostridiales_incertae_sedis_nov_ERR2221367.RAST.CDS.2332) and Clostridiales_incertae_sedis_nov_ERR2221367.RAST.CDS.2333.
- H+ + Pyruvate + Thiamine diphosphate => CO2 + Hydroxy ethyl Thiamin diphosphate in the cytosol. pyruvatethiamin diphosphate acetaldehydetransferase (EC 2.2.1.6), encoded by Clostridiales_incertae_sedis_nov_ERR2221367.RAST.CDS.2333 and (Clostridiales_incertae_sedis_nov_ERR2221367.RAST.CDS.201 or Clostridiales_incertae_sedis_nov_ERR2221367.RAST.CDS.2332).
- 3-Carboxy-2-hydroxy-4-methylpentanoate + NAD+ <=> 3-Carboxy-4-methyl-2-oxopentanoate + H+ + NADH in the cytosol. 3-isopropylmalate dehydrogenase (EC 1.1.1.85), encoded by Clostridiales_incertae_sedis_nov_ERR2221367.RAST.CDS.2328.
- 3-Carboxy-2-hydroxy-4-methylpentanoate <=> 2-Isopropylmaleate + H2O in the cytosol. 3-isopropylmalate dehydratase (EC 4.2.1.33), encoded by Clostridiales_incertae_sedis_nov_ERR2221367.RAST.CDS.2329 or (Clostridiales_incertae_sedis_nov_ERR2221367.RAST.CDS.2329 and Clostridiales_incertae_sedis_nov_ERR2221367.RAST.CDS.2330) or Clostridiales_incertae_sedis_nov_ERR2221367.RAST.CDS.2330.
- 2-Isopropylmaleate + H2O <=> 3-Carboxy-3-hydroxy-4-methylpentanoate in the cytosol. 2-isopropylmalate hydratase (EC 4.2.1.33), encoded by Clostridiales_incertae_sedis_nov_ERR2221367.RAST.CDS.2329 or (Clostridiales_incertae_sedis_nov_ERR2221367.RAST.CDS.2329 and Clostridiales_incertae_sedis_nov_ERR2221367.RAST.CDS.2330) or Clostridiales_incertae_sedis_nov_ERR2221367.RAST.CDS.2330.
- (R)-2,3-Dihydroxy-3-methylbutanoate + NADP+ <=> (S)-2-Acetolactate + H+ + NADPH in the cytosol. ketol-acid reductoisomerase (2,3-dihydroxy-3-methylbutanoate) (EC 1.1.1.86), encoded by Clostridiales_incertae_sedis_nov_ERR2221367.RAST.CDS.2334.
- (R)-2,3-Dihydroxy-3-methylbutanoate + NADP+ <=> 2-Oxo-3-hydroxyisovalerate + H+ + NADPH in the cytosol. ketol-acid reductoisomerase (2,3-dihydroxy-3-methylbutanoate) (EC 1.1.1.86), encoded by Clostridiales_incertae_sedis_nov_ERR2221367.RAST.CDS.2334.
- H2O + L-leucine + NAD+ => 4-methyl-2-oxopentanoate + H+ + NADH + Ammonium in the cytosol. L-leucine:NAD+ oxidoreductase(deaminating) irreversible, encoded by Clostridiales_incertae_sedis_nov_ERR2221367.RAST.CDS.2084.
- H2O + L-isoleucine + NAD+ => 3-methyl-2-oxopentanoate + H+ + NADH + Ammonium in the cytosol. ile-L[c]:nad[c]+ oxidoreductase(deaminating) irreversible, encoded by Clostridiales_incertae_sedis_nov_ERR2221367.RAST.CDS.2084.
- 2-methylacetoacetyl-CoA(4-) + CoA => Acetyl-CoA + Propanoyl-CoA in the cytosol. 2-Methylacetyl-CoA thiolase (EC 2.3.1.16), encoded by Clostridiales_incertae_sedis_nov_ERR2221367.RAST.CDS.618 or Clostridiales_incertae_sedis_nov_ERR2221367.RAST.CDS.1975 or Clostridiales_incertae_sedis_nov_ERR2221367.RAST.CDS.4024 or Clostridiales_incertae_sedis_nov_ERR2221367.RAST.CDS.603 or Clostridiales_incertae_sedis_nov_ERR2221367.RAST.CDS.3057.
- H+ + (S)-methylmalonyl-CoA(5-) => CO2 + Propanoyl-CoA in the cytosol. Methylmalonyl Coenzyme A Decarboxylase (EC 4.1.1.9), encoded by Clostridiales_incertae_sedis_nov_ERR2221367.RAST.CDS.778 or Clostridiales_incertae_sedis_nov_ERR2221367.RAST.CDS.779.
- CoA + NAD+ + Propanal => H+ + NADH + Propanoyl-CoA in the cytosol. methylmalonate-semialdehyde dehydrogenase (propanol) (EC 1.2.1.27), encoded by Clostridiales_incertae_sedis_nov_ERR2221367.RAST.CDS.358.
- Acetoacetate + Succinyl-CoA <=> Acetoacetyl-CoA + Succinate in the cytosol. 3-oxoacid CoA-transferase (Succinyl-CoA: acetoacetate) (EC 2.8.3.5), encoded by (Clostridiales_incertae_sedis_nov_ERR2221367.RAST.CDS.2711 or Clostridiales_incertae_sedis_nov_ERR2221367.RAST.CDS.322) or (Clostridiales_incertae_sedis_nov_ERR2221367.RAST.CDS.68 or Clostridiales_incertae_sedis_nov_ERR2221367.RAST.CDS.2286).

Genes: Clostridiales_incertae_sedis_nov_ERR2221367.RAST.CDS.2334, Clostridiales_incertae_sedis_nov_ERR2221367.RAST.CDS.2331, Clostridiales_incertae_sedis_nov_ERR2221367.RAST.CDS.201, Clostridiales_incertae_sedis_nov_ERR2221367.RAST.CDS.2332, Clostridiales_incertae_sedis_nov_ERR2221367.RAST.CDS.2333, Clostridiales_incertae_sedis_nov_ERR2221367.RAST.CDS.2335, Clostridiales_incertae_sedis_nov_ERR2221367.RAST.CDS.1092, Clostridiales_incertae_sedis_nov_ERR2221367.RAST.CDS.2318, Clostridiales_incertae_sedis_nov_ERR2221367.RAST.CDS.1074, Clostridiales_incertae_sedis_nov_ERR2221367.RAST.CDS.2714, Clostridiales_incertae_sedis_nov_ERR2221367.RAST.CDS.2387, Clostridiales_incertae_sedis_nov_ERR2221367.RAST.CDS.2328, Clostridiales_incertae_sedis_nov_ERR2221367.RAST.CDS.2329, Clostridiales_incertae_sedis_nov_ERR2221367.RAST.CDS.2330, Clostridiales_incertae_sedis_nov_ERR2221367.RAST.CDS.2084, Clostridiales_incertae_sedis_nov_ERR2221367.RAST.CDS.618, Clostridiales_incertae_sedis_nov_ERR2221367.RAST.CDS.1975, Clostridiales_incertae_sedis_nov_ERR2221367.RAST.CDS.4024, Clostridiales_incertae_sedis_nov_ERR2221367.RAST.CDS.603, Clostridiales_incertae_sedis_nov_ERR2221367.RAST.CDS.3057, Clostridiales_incertae_sedis_nov_ERR2221367.RAST.CDS.778, Clostridiales_incertae_sedis_nov_ERR2221367.RAST.CDS.779, Clostridiales_incertae_sedis_nov_ERR2221367.RAST.CDS.358, Clostridiales_incertae_sedis_nov_ERR2221367.RAST.CDS.2711, Clostridiales_incertae_sedis_nov_ERR2221367.RAST.CDS.322, Clostridiales_incertae_sedis_nov_ERR2221367.RAST.CDS.68, Clostridiales_incertae_sedis_nov_ERR2221367.RAST.CDS.2286